Lipoate biosynthesis in Crossiella CA-258035

Genome GCF_030064675.1 (Actinomycetota); 2 of 3 orthologous groups present.

- LipA, Lipoate synthase (COG0320; EC 2.8.1.8): N8J89_RS09095 (WP_283663894.1, 333 aa)
- LipB, Lipoate-protein ligase B (COG0321; EC 2.3.1.181): N8J89_RS09135 (WP_283666126.1, 245 aa)
Not found in this genome: LplA (COG0095)
